Organism: Devosia ginsengisoli. Proteins placed by automatic annotation (unreviewed entries).

Member: glucose-6-phosphate isomerase (EC 5.3.1.9). Genes: pgi (FPZ08_04705, A0A5B8LPT7)
  alpha-D-glucose 6-phosphate = beta-D-fructose 6-phosphate [RHEA:11816]
Member: triose-phosphate isomerase (EC 5.3.1.1). Genes: tpiA (FPZ08_05210, A0A5B8LPC7)
  D-glyceraldehyde 3-phosphate = dihydroxyacetone phosphate [RHEA:18585]
Member: phosphoenolpyruvate carboxykinase (ATP) (EC 4.1.1.49). Genes: pckA (FPZ08_18360, A0A5B8LYU2)
  oxaloacetate + ATP = phosphoenolpyruvate + ADP + CO2 [RHEA:18617]

Pathway: gluconeogenesis (carbohydrate biosynthesis) in Devosia ginsengisoli.
